MapMan bin: RNA processing > ribonuclease activities > protein-only ribonuclease (RNase P)
Species: Marchantia polymorpha
Database: MapMan bin assignment (PLAZA 5.0)
Identifier: 16.6.2
Parent bin: RNA processing > ribonuclease activities

Genes assigned to this bin (1):
- Mapoly0114s0038
